Organism: Embleya hyalina. Proteins placed by automatic annotation (unreviewed entries).

Sub-pathway: UDP-alpha-D-glucuronate from UDP-alpha-D-glucose
Step 1 of 1: UDP-glucose 6-dehydrogenase (EC 1.1.1.22). Genes: EHYA_09288 (A0A401Z3V2)
  UDP-alpha-D-glucose + 2 NAD(+) + H2O = UDP-alpha-D-glucuronate + 2 NADH + 3 H(+) [RHEA:23596]

Pathway: UDP-alpha-D-glucuronate biosynthesis (nucleotide-sugar biosynthesis) in Embleya hyalina.
